EMBL GEMs Roseicitreum antarcticum CGMCC 1 8894, a genome-scale metabolic model of Roseicitreum antarcticum CGMCC 1 8894: subsystems with one or two reactions
The model file names no subsystems; reactions are grouped by the subsystem or pathway that their identifiers have in BiGG, VMH, KEGG or MetaCyc, so a group may be only a fragment of its pathway.

1. 3-oxoadipyl-CoA thiolase, EC 2.3.1.174
   CoA + 3-Oxoadipyl-CoA -> Acetyl-CoA + Succinyl-CoA  (cytosol)
   Genes: WP_092885090.1
Subsystem: Benzoate degradation

1. 4-Aminobutyraldehyde:NAD+ oxidoreductase, EC 1.2.1.3
   4-Aminobutanal + H2O + NADP+ -> 4-Aminobutanoate + 2 H+ + NADPH  (cytosol)
   Genes: WP_092888611.1
Subsystem: Urea cycle and metabolism of amino groups

1. Acetyl-CoA synthase (propionate), EC 6.2.1.17
   ATP + CoA + Propionate (n-C3:0) -> AMP + Propanoyl-CoA + Diphosphate  (cytosol)
   Genes: WP_092884591.1
2. Propionyl-CoA carboxylase, EC 6.4.1.3
   ATP + Bicarbonate + Propanoyl-CoA -> ADP + H+ + (S)-Methylmalonyl-CoA + Phosphate  (cytosol)
   Genes: WP_092886649.1
Subsystem: Propanoate metabolism

1. Adenylate kinase (d form)
   DAMP + DATP <-> 2 DADP  (cytosol)
   Genes: WP_092890913.1
Subsystem: Nucleotides

1. Phosphoribosylaminoimidazole carboxylase  ATP dependent
   5-amino-1-(5-phospho-D-ribosyl)imidazole + ATP + CO2 + H2O -> 5-amino-1-(5-phospho-D-ribosyl)imidazole-4-carboxylate + ADP + 2 H+ + Phosphate  (cytosol)
   Genes: WP_092890655.1 and WP_092890658.1
Subsystem: Purine metabolism (De novo)

1. Phosphoribosylaminoimidazole carboxylase, EC 4.1.1.21
   5-amino-1-(5-phospho-D-ribosyl)imidazole + CO2 <-> 5-amino-1-(5-phospho-D-ribosyl)imidazole-4-carboxylate + H+  (cytosol)
   Genes: WP_092890655.1 and WP_092890658.1
Subsystem: IMP Biosynthesis

1. D-alanine transaminase, EC 2.6.1.21
   2-Oxoglutarate + D-Alanine <-> D-Glutamate + Pyruvate  (cytosol)
   Genes: WP_092884968.1
Subsystem: Stickland Reaction

1. Peroxidase (multiple substrates), EC 1.11.1.7
   Hydrogen peroxide + Methanol -> Formaldehyde + 2 H2O  (cytosol)
   Genes: WP_092891214.1
2. Aldehyde dehydrogenase  formaldehyde  NAD, EC 1.2.1.46
   Formaldehyde + H2O + NAD+ -> Formate + 2 H+ + NADH  (cytosol)
   Genes: WP_092889211.1 or WP_092892303.1
Subsystem: Redox Metabolism

1. L-asparagine transport via ABC system
   ATP [cytosol] + H2O [cytosol] + L-Asparagine [extracellular space] -> ADP [cytosol] + L-Asparagine [cytosol] + H+ [cytosol] + Phosphate [cytosol]
Subsystem: ATP-driven transport

1. Betaine-aldehyde dehydrogenase, EC 1.2.1.8
   Betaine aldehyde + H2O + NAD+ -> Glycine betaine + 2 H+ + NADH  (cytosol)
   Genes: WP_092886727.1 or WP_092888371.1
2. Glycine-cleavage complex, EC 1.4.4.2
   Glycine + H+ + Lipoylprotein -> CO2 + S Aminomethyldihydrolipoylprotein  (cytosol)
   Genes: WP_092889823.1
Subsystem: Glycine, serine and threonine metabolism

1. Betaine-aldehyde dehydrogenase, EC 1.2.1.8
   Betaine aldehyde + H2O + NADP+ -> Glycine betaine + 2 H+ + NADPH  (cytosol)
   Genes: WP_092886727.1
Subsystem: Alternate Carbon and Nitrogen source, Amines and Polyamines Metabolism

1. Cellobiose phosphorylase, EC 2.4.1.20
   Phosphate + Cellobiose <-> D-Glucose 1-phosphate + D-Glucose  (cytosol)
   Genes: WP_092885660.1
Subsystem: Cellulose Metabolism

1. Choline dehydrogenase  FAD dependent, EC 1.1.99.1
   Choline + FAD -> Betaine aldehyde + FADH2  (cytosol)
   Genes: WP_092886108.1
Subsystem: Other function

1. Dihydroneopterin aldolase
   Dihydroneopterin -> Glycolaldehyde + 2 Amino 4 hydroxy 6 hydroxymethyl 7 8 dihydropteridine  (cytosol)
2. Dihydropteroate synthase
   4-Aminobenzoate + 2 Amino 4 hydroxy 6 hydroxymethyl 7 8 dihydropteridine -> Dihydropteroate + H2O  (cytosol)
   Genes: WP_092886510.1
Subsystem: Folate biosynthesis

1. GTP cyclohydrolase II
   GTP + 3 H2O -> Formate + 2 H+ + Diphosphate + 2 5 Diamino 6 hydroxy 4 5 phosphoribosylamino pyrimidine  (cytosol)
   Genes: WP_092887232.1 or WP_092891442.1
2. Diaminohydroxyphosphoribosylaminopyrimidine deaminase
   H+ + H2O + 2 5 Diamino 6 hydroxy 4 5 phosphoribosylamino pyrimidine -> 5-Amino-6-(5'-phosphoribosylamino)uracil + Ammonium  (cytosol)
   Genes: WP_092891114.1
Subsystem: Riboflavin metabolism

1. FAO10
   ATP + 9 CoA + 7 FAD + 8 H2O + 8 NAD+ + Octadecenoate (n-C18:1) -> 9 Acetyl-CoA + AMP + 7 FADH2 + 8 H+ + 8 NADH + Diphosphate  (cytosol)
2. FAS200
   3 H+ + Malonyl-CoA + 2 NADPH + Octadecanoate (n-C18:0) -> CO2 + CoA + H2O + 2 NADP+ + Arachidic acid  (cytosol)
Subsystem: Fatty Acid Metabolism

1. Fatty acid biosynthesis (n-C20:0)
   3 H+ + Malonyl-[acyl-carrier protein] + 2 NADPH + Octadecanoyl-ACP (n-C18:0ACP) -> Acyl carrier protein + CO2 + H2O + 2 NADP+ + Eicosanoyl-ACP (n-C20:0)  (cytosol)
Subsystem: Fatty acid synthesis

1. D Fructose 1 phosphate D glyceraldehyde 3 phosphate lyase, EC 4.1.2.13
   D-Fructose 1-phosphate <-> Dihydroxyacetone phosphate + D-Glyceraldehyde  (cytosol)
2. D sorbitol dehydrogenase  D fructose producing, EC 1.1.1.15
   NAD+ + D-Sorbitol -> D-Fructose + H+ + NADH  (cytosol)
   Genes: WP_092886358.1 or WP_092889964.1
Subsystem: Fructose and mannose metabolism

1. Formate dehydrogenase, EC 1.2.1.2
   Formate + NAD+ -> CO2 + NADH  (cytosol)
   Genes: WP_092890352.1 and WP_092890358.1 and WP_092890361.1 and WP_092890589.1
Subsystem: Methane metabolism

1. FMN reductase  NADPH dependent
   FMN + H+ + NADPH -> NADP+ + Flavin mononucleotide reduced  (cytosol)
Subsystem: Membrane bioenergetics

1. Ferredoxin---NADP+ reductase, EC 1.18.1.2
   H+ + NADP+ + 2 Reduced ferredoxin <-> NADPH + 2 Oxidized ferredoxin  (cytosol)
2. Mehler reaction, EC 1.6.3.2
   H+ + NADPH + 0.5 O2 -> H2O + NADP+  (cytosol)
   Genes: WP_092885508.1
Subsystem: Photosynthesis

1. D-galactarte transport via proton symport, reversible
   D-Galactarate [extracellular space] + H+ [extracellular space] <-> D-Galactarate [cytosol] + H+ [cytosol]
Subsystem: Putative Transporters

1. Glycine cleavage complex, EC 2.1.2.10
   5,6,7,8-Tetrahydrofolate + S Aminomethyldihydrolipoylprotein -> 5,10-Methylenetetrahydrofolate + Ammonium + Dihydrolipolprotein  (cytosol)
   Genes: WP_092885167.1
Subsystem: One carbon pool by folate

1. Glycolate dehydrogenase (NAD), EC 1.1.1.79
   Glyoxylate + H+ + NADH -> Glycolate + NAD+  (cytosol)
   Genes: WP_092884493.1 or WP_092890849.1
2. Glycolate dehydrogenase (NADP), EC 1.1.1.79
   Glyoxylate + H+ + NADPH -> Glycolate + NADP+  (cytosol)
   Genes: WP_092884493.1 or WP_092890849.1
Subsystem: Glyoxylate Metabolism

1. Glyoxalase I; Ni-dependent, EC 4.4.1.5
   (R)-S-Lactoylglutathione <-> Reduced glutathione + Methylglyoxal  (cytosol)
   Genes: WP_092890899.1
Subsystem: Calvin cycle/Pentose phosphate pathway

1. Gnnuc, EC 3.2.2.8
   Guanosine + H2O -> Guanine + D-Ribose  (cytosol)
   Genes: WP_092891284.1
Subsystem: Purine metabolism

1. Hydroxymethylglutaryl-CoA lyase, EC 4.1.3.4
   Hydroxymethylglutaryl CoA -> Acetoacetate + Acetyl-CoA  (cytosol)
   Genes: WP_092889357.1
Subsystem: Terpenoid backbone biosynthesis

1. Isocitrate dehydrogenase (NAD), EC 1.1.1.41
   Isocitrate + NAD+ <-> 2-Oxoglutarate + CO2 + NADH  (cytosol)
Subsystem: Citrate cycle (TCA cycle)

1. Potassium transport out via proton antiport
   Potassium [cytosol] + H+ [extracellular space] -> H+ [cytosol] + Potassium [extracellular space]
   Genes: WP_092884812.1 or WP_092884814.1 or WP_092884818.1 or WP_092884820.1 or WP_092885366.1
Subsystem: Channel-type facilitator

1. Alpha glucosidase, EC 3.2.1.20
   H2O + Maltose -> 2 D-Glucose  (cytosol)
   Genes: WP_092891108.1
Subsystem: Starch and sucrose metabolism

1. Myo Inositol 1 phosphate synthase, EC 5.5.1.4
   D-Glucose 6-phosphate -> 1D-myo-Inositol 1-phosphate  (cytosol)
Subsystem: Inositol phosphate metabolism

1. Methylmalonate-semialdehyde dehydrogenase (propanol), EC 1.2.1.87
   CoA + NAD+ + Propanal <-> H+ + NADH + Propanoyl-CoA  (cytosol)
   Genes: WP_092890722.1
Subsystem: 1 2 Propanediol Catabolism

1. Methylmalonate-semialdehyde dehydrogenase (malonic semialdehyde), EC 1.2.1.27
   CoA + Malonate semialdehyde + NAD+ -> Acetyl-CoA + CO2 + NADH  (cytosol)
   Genes: WP_092890722.1
Subsystem: Inositol Metabolism

1. Ammomnium proton dissociation
   H+ + Ammonia <-> Ammonium  (cytosol)
   Genes: none (spontaneous)
Subsystem: Other

1. Nucleoside-triphosphatase (ATP), EC 3.6.4.9
   ATP + H2O -> ADP + H+ + Phosphate  (cytosol)
   Genes: WP_092886684.1 or WP_092887211.1 or WP_092887680.1
2. ATP maintenance requirement, EC 3.6.1.15, 3.6.1.3, 3.6.1.5
   ATP + H2O -> ADP + H+ + Phosphate  (cytosol)
   Genes: none (spontaneous)
Subsystem: Biomass and maintenance functions

1. 5-Oxoproline amidohydrolase (ATP-hydrolysing) (ir), EC 3.5.2.9
   ATP + 2 H2O + 5-Oxoproline -> ADP + L-Glutamate + H+ + Phosphate  (cytosol)
   Genes: WP_092890393.1
Subsystem: Glutathione metabolism

1. Phenylacetic acid transport via outer membrane porin
   Phenylacetic acid [extracellular space] <-> Phenylacetic acid [periplasm]
   Genes: WP_092889972.1
Subsystem: Aromatic Acid Breakdown

1. Pyruvate dehydrogenase (lipoamide), EC 1.2.4.1
   H+ + Pyruvate + Lipoamide -> CO2 + S-Acetyldihydrolipoamide  (cytosol)
   Genes: WP_092889565.1
2. Pyruvate dehydrogenase (dihydrolipoamide) reversible, EC 2.3.1.12
   CoA + S-Acetyldihydrolipoamide <-> Acetyl-CoA + Dihydrolipoamide  (cytosol)
   Genes: WP_092891574.1
Subsystem: Gluconeogenesis

1. Polyphosphate kinase
   ATP + Diphosphate -> ADP + Inorganic triphosphate  (cytosol)
   Genes: WP_092886622.1 or WP_092891348.1
2. Polyphosphate kinase
   ATP + Phosphate -> ADP + Diphosphate  (cytosol)
   Genes: WP_092891348.1
Subsystem: Respiration

1. Pyridoxine oxidase, EC 1.4.3.5
   O2 + Pyridoxine -> Hydrogen peroxide + Pyridoxal  (cytosol)
   Genes: WP_092889759.1
Subsystem: Vitamin B6 metabolism

1. D sorbitol transport in via proton symport
   H+ [extracellular space] + D-Sorbitol [extracellular space] -> H+ [cytosol] + D-Sorbitol [cytosol]
Subsystem: Secondary transporters

1. Sucrose-phosphate phosphatase, EC 3.1.3.24
   H2O + Sucrose 6-phosphate -> Phosphate + Sucrose  (cytosol)
   Genes: WP_092884808.1
Subsystem: Glycogen and sucrose metabolism

1. Serine-pyruvate aminotransferase, EC 2.6.1.51
   Pyruvate + L-Serine <-> L-Alanine + Hydroxypyruvate  (cytosol)
   Genes: WP_092886498.1
Subsystem: Alanine, aspartate and glutamate metabolism

1. Succinyl-coA reductase (NADPH), EC 1.2.1.76
   H+ + NADPH + Succinyl-CoA <-> CoA + NADP+ + Succinic semialdehyde  (cytosol)
   Genes: WP_092891017.1
Subsystem: Oxidoreduction of electron transfer metabolites

1. Succinate transport via ABC system
   ATP [cytosol] + H2O [cytosol] + Succinate [extracellular space] -> ADP [cytosol] + H+ [cytosol] + Phosphate [cytosol] + Succinate [cytosol]
   Genes: WP_092889068.1
Subsystem: SUCC transport

1. Hydrogen peroxide reductase (thioredoxin), EC 1.11.1.16
   Hydrogen peroxide + Reduced thioredoxin -> 2 H2O + Oxidized thioredoxin  (cytosol)
   Genes: (WP_092884414.1 and WP_092889554.1) or (WP_092887220.1 and WP_092889554.1)
Subsystem: Cofactor and Prosthetic Group Metabolism

1. Thiaminase, EC 3.5.99.2
   H2O + Thiamin -> 4-Amino-5-hydroxymethyl-2-methylpyrimidine + 4-Methyl-5-(2-hydroxyethyl)-thiazole + H+  (cytosol)
   Genes: WP_092888413.1
Subsystem: Thiamine metabolism

1. Tryptophan transaminase, EC 2.6.1.27
   2-Oxoglutarate + L-Tryptophan <-> L-Glutamate + Indolepyruvate  (cytosol)
   Genes: WP_092890325.1 or WP_092891198.1 or WP_092891640.1
Subsystem: Tryptophan metabolism

1. Urease, EC 3.5.1.5
   2 H+ + H2O + Urea -> CO2 + 2 Ammonium  (cytosol)
   Genes: (WP_092890675.1 and WP_092890678.1 and WP_092891086.1) or (WP_092890672.1 and WP_092890675.1 and WP_092890678.1 and WP_092890684.1 and WP_092890687.1 and WP_092890690.1 and WP_092891086.1)
Subsystem: UREA CYCLE

1. Urea transport via ABC system (periplasm)
   ATP [cytosol] + H2O [cytosol] + Urea [periplasm] -> ADP [cytosol] + H+ [cytosol] + Phosphate [cytosol] + Urea [cytosol]
   Genes: WP_092884272.1 and WP_092884274.1 and WP_092885271.1 and WP_092885275.1 and WP_092891336.1
Subsystem: Transport, ABC system